Solute transport > carrier-mediated transport > MOP superfamily > RFT lipid-linked oligosaccharide transporter
Arabidopsis thaliana, MapMan bin assignment (Mercator4 X4, Ensembl Plants 39)

Identifier: 24.2.4.2
Parent bin: Solute transport > carrier-mediated transport > MOP superfamily

Genes assigned to this bin (1):
- AT5G07630 (lipid transporter)
